L-leucine biosynthesis in Ureibacillus massiliensis 4400831 = CIP 108448 = CCUG 49529

Class: Amino-acid biosynthesis. Proteins placed by automatic annotation (unreviewed entries).

Sub-pathway: L-leucine from 3-methyl-2-oxobutanoate
Step 1 of 4: 2-isopropylmalate synthase (EC 2.3.3.13). Genes: leuA (CD30_12160, A0A0A3J5B1)
  3-methyl-2-oxobutanoate + acetyl-CoA + H2O = (2S)-2-isopropylmalate + CoA + H(+) [RHEA:21524]
Step 2 of 4: 3-isopropylmalate dehydratase (EC 4.2.1.33). Genes: leuC (CD30_12150, A0A0A3J069), leuD (CD30_12145, A0A0A3J3Q8)
  (2R,3S)-3-isopropylmalate = (2S)-2-isopropylmalate [RHEA:32287]
Step 3 of 4: 3-isopropylmalate dehydrogenase (EC 1.1.1.85). Genes: leuB (CD30_12155, A0A0A3JTK7)
  (2R,3S)-3-isopropylmalate + NAD(+) = 4-methyl-2-oxopentanoate + CO2 + NADH [RHEA:32271]
Step 4 of 4: branched-chain-amino-acid transaminase (EC 2.6.1.42). Genes: CD30_15120 (A0A0A3IYS7)
  L-valine + 2-oxoglutarate = 3-methyl-2-oxobutanoate + L-glutamate [RHEA:24813]
  L-isoleucine + 2-oxoglutarate = (S)-3-methyl-2-oxopentanoate + L-glutamate [RHEA:24801]
  L-leucine + 2-oxoglutarate = 4-methyl-2-oxopentanoate + L-glutamate [RHEA:18321]
